2382163.3 (emmamglass/ProbioticsAndWomensHealth): Xylene degradation
Organism: Streptococcus koreensis
3 reactions and 3 genes.
The model file names no subsystems; reactions are grouped by the subsystem or pathway that their identifiers have in BiGG, VMH, KEGG or MetaCyc, so a group may be only a fragment of its pathway.
Identifiers like ski:D7D50_06660 are KEGG genes, often of other species, which seem to stand in for this genome's matching genes.

- 4-Methylcatechol + O2 → 2-Hydroxy-5-methyl-cis,cis-muconic semialdehyde + H+ in the cytosol. 4-Methylcatechol:oxygen 2,3-oxidoreductase(decyclizing) (EC 1.13.11.2), encoded by ski:D7D50_06660 or esg:EsVE80_04130.
- 3-Methylcatechol + O2 → 2-Hydroxy-6-oxo-hept-2,4-dienoate + H+ in the cytosol. 3-Methylcatechol:oxygen 2,3-oxidoreductase(decyclizing) (EC 1.13.11.2), encoded by ski:D7D50_06660 or esg:EsVE80_04130.
- 2-Hydroxy-5-methyl-cis,cis-muconate ⇌ 2-Oxo-5-methyl-cis-muconate in the cytosol. 2-Hydroxy-5-Methyl-Cis,Cis-Muconate 2-Oxo-5-Methyl-Cis-Muconate Isomerase (EC 5.3.2.-), encoded by ski:D7D50_07860.

Genes: ski:D7D50_06660, esg:EsVE80_04130, ski:D7D50_07860